Starch and sucrose metabolism - Thiomonas arsenitoxydans
KEGG pathway thi00500
Organism: Thiomonas arsenitoxydans (Prokaryotes > Bacteria > Betaproteobacteria > Thiomonas)
The steps and any description are KEGG's general ones. This genome's genes are matched to them by orthology.
Class: Metabolism > Carbohydrate metabolism

Glycogen biosynthesis, glucose-1P => glycogen/starch (module M00854, complete in this genome):
(1) D-Glucose 1-phosphate => UDP-glucose. UTP + D-Glucose 1-phosphate <=> Diphosphate + UDP-glucose (R00289, EC 2.7.7.9). Catalysed by UTP--glucose-1-phosphate uridylyltransferase: galU (THI_2228).
(2) UDP-glucose => Amylose. Reaction R00292. No gene is listed for this step.
(3) From the substrate of step 1: D-Glucose 1-phosphate => ADP-glucose. ATP + D-Glucose 1-phosphate <=> Diphosphate + ADP-glucose (R00948, EC 2.7.7.27). Catalysed by glucose-1-phosphate adenylyltransferase: glgC (THI_1386).
(4) ADP-glucose => Amylose. ADP-glucose + Amylose <=> ADP + Amylose (R02421, EC 2.4.1.21). Catalysed by starch synthase: glgA (THI_1385).
(5) Amylose <=> Starch (R02110, EC 2.4.1.18). Catalysed by 1,4-alpha-glucan branching enzyme: glgB (THI_1389).

Glycogen degradation, glycogen => glucose-6P (module M00855, complete in this genome):
(1) Starch => D-Glucose 1-phosphate. Starch + Orthophosphate <=> Amylose + D-Glucose 1-phosphate (R02111, EC 2.4.1.1). Catalysed by glycogen phosphorylase: glgP (THI_1384); 4-alpha-glucanotransferase: malQ (THI_1390); glycogen debranching enzyme: glgX (THI_1388).
(2) D-Glucose 1-phosphate <=> D-Glucose 6-phosphate (R08639, EC 5.4.2.2). Catalysed by phosphoglucomutase: pgm (THI_1387); phosphomannomutase / phosphoglucomutase: manB (THI_1199).

Further reactions:
D-Glucose => D-Glucose 6-phosphate. ATP + D-Glucose <=> ADP + D-Glucose 6-phosphate (R00299, EC 2.7.1.2). Catalysed by glucokinase: glk (THI_0007).
D-Glucose 6-phosphate <=> D-Fructose 6-phosphate (R00771, EC 5.3.1.9). Catalysed by glucose-6-phosphate isomerase: THI_1383.
Maltose => D-Glucose + Amylose. Amylose + n D-Glucose <=> n Maltose (R05196, EC 2.4.1.25). Catalysed by 4-alpha-glucanotransferase: malQ.
Sucrose 6'-phosphate => Sucrose. Sucrose 6'-phosphate + H2O <=> Sucrose + Orthophosphate (R00805, EC 3.1.3.24). Catalysed by sucrose-6-phosphatase: THI_3226.
D-Fructose => D-Fructose 6-phosphate. ATP + D-Fructose <=> ADP + D-Fructose 6-phosphate (R00760, EC 2.7.1.4). Catalysed by fructokinase: mak (THI_1896).

Modules complete in this genome:
Glycogen degradation, glycogen => glucose-6P (M00855)
Glycogen biosynthesis, glucose-1P => glycogen/starch (M00854)
